Organism: Elaeis guineensis
Source: MapMan bin assignment (PLAZA 5.0)

Genes assigned to this bin (2):
- p5.00_sc00229_p0023
- p5.00_sc00125_p0026

MapMan bin: Nutrient uptake > metal homeostasis > iron > regulation > iron uptake regulator (FIT)
Identifier: 25.4.2.1.5
Parent bin: Nutrient uptake > metal homeostasis > iron > regulation
